Organism: Teichococcus deserti. Proteins placed by automatic annotation (unreviewed entries).

Sub-pathway: S-adenosyl-L-methionine from L-methionine
Step 1 of 1: methionine adenosyltransferase (EC 2.5.1.6). Genes: metK (BKE38_12285, A0A1V2H209)
  L-methionine + ATP + H2O = S-adenosyl-L-methionine + phosphate + diphosphate [RHEA:21080]

Pathway: S-adenosyl-L-methionine biosynthesis (amino-acid biosynthesis) in Teichococcus deserti.
